# RNA processing > organelle machinery > pre-mRNA splicing > mitochondrial RNA splicing > group-II intron splicing > type-I splicing factor (nMAT1/2)

Organism: Lolium perenne
Source: MapMan bin assignment (PLAZA 5.0)

Genes assigned to this bin (2):
- V3.Lp_chr7_0.1G8722
- V3.Lp_chr1_0G11388

Identifier: 16.11.4.2.1.2
Parent bin: RNA processing > organelle machinery > pre-mRNA splicing > mitochondrial RNA splicing > group-II intron splicing
